EMBL GEMs Mycobacterium marinum E11: Transport
Organism: Mycobacterium marinum E11
75 reactions and 61 genes.
The model file names no subsystems; reactions are grouped by the subsystem or pathway that their identifiers have in BiGG, VMH, KEGG or MetaCyc, so a group may be only a fragment of its pathway.

1. 2 Phosphoglycolate transport inout via proton symport (2PGLYCt6)
   H+ [extracellular space] + 2-Phosphoglycolate [extracellular space] <=> 2-Phosphoglycolate [cytosol] + H+ [cytosol]

2. 5 Methylthio D ribose transport inout via proton symport (5MTRt2)
   5-Methylthio-D-ribose [extracellular space] + H+ [extracellular space] <=> 5-Methylthio-D-ribose [cytosol] + H+ [cytosol]

3. ACYSBMNt
   Acetyl-cystine-bimane [cytosol] <=> Acetyl-cystine-bimane [extracellular space]

4. L-arabinose transport via proton symport (ARBt2r)
   L-Arabinose [extracellular space] + H+ [extracellular space] <=> L-Arabinose [cytosol] + H+ [cytosol]
   Genes: MMARE11_RS12300 or MMARE11_RS05485

5. L asparagine reversible transport via proton symport (ASNt2r)
   L-Asparagine [extracellular space] + H+ [extracellular space] <=> L-Asparagine [cytosol] + H+ [cytosol]
   Genes: MMARE11_RS23020 or MMARE11_RS02935

6. Beta Alanine transport in via proton symport (BALAt2r)
   Beta-Alanine [extracellular space] + H+ [extracellular space] => Beta-Alanine [cytosol] + H+ [cytosol]
   Genes: MMARE11_RS19910 or WP_081651146.1

7. BMNt
   Bimane [cytosol] <=> Bimane [extracellular space]

8. Butanesulfonate transport via ABC system (BUTSabc)
   ATP [cytosol] + H2O [cytosol] + Butanesulfonate [extracellular space] => ADP [cytosol] + H+ [cytosol] + Phosphate [cytosol] + Butanesulfonate [cytosol]

9. Calcium efflux  via ABC system (CA2abc1), EC 3.6.3, 3.6.3.8
   ATP [cytosol] + Calcium [cytosol] + H2O [cytosol] => ADP [cytosol] + H+ [cytosol] + Phosphate [cytosol] + Calcium [extracellular space]
   Genes: MMARE11_RS17370

10. Calcium transport inout via proton antiporter (CAt4)
   Calcium [cytosol] + H+ [extracellular space] <=> H+ [cytosol] + Calcium [extracellular space]
   Genes: MMARE11_RS11515

11. Cadmium transport out via ABC system (CD2abc1), EC 3.6.3.46
   ATP [cytosol] + Cadmium [cytosol] + H2O [cytosol] => ADP [cytosol] + H+ [cytosol] + Phosphate [cytosol] + Cadmium [extracellular space]
   Genes: MMARE11_RS16885 or ctpC

12. Oligo-cellulose (6) transport via ABC system (CEL6abc)
   ATP [cytosol] + H2O [cytosol] + Cellulose (n=6 repeating units) [extracellular space] => ADP [cytosol] + H+ [cytosol] + Phosphate [cytosol] + Cellulose (n=6 repeating units) [cytosol]

13. Choline transport via ABC system (CHLabc)
   ATP [cytosol] + H2O [cytosol] + Choline [extracellular space] => ADP [cytosol] + Choline [cytosol] + H+ [cytosol] + Phosphate [cytosol]
   Genes: MMARE11_RS25375 and MMARE11_RS25380 and MMARE11_RS25385 and MMARE11_RS25390

14. Cobalt (Co+2) transport via diffusion (extracellular to cytoplasm) (COBALTt5)
   Co2+ [cytosol] <=> Co2+ [extracellular space]
   Genes: corA or MMARE11_RS05910

15. L-carnitine transport via ABC system (CRNabc)
   ATP [cytosol] + H2O [cytosol] + L-Carnitine [extracellular space] => ADP [cytosol] + L-Carnitine [cytosol] + H+ [cytosol] + Phosphate [cytosol]
   Genes: MMARE11_RS25375 and MMARE11_RS25380 and MMARE11_RS25385 and MMARE11_RS25390

16. Diacetyl transport out via proton antiport (DACTt3)
   H+ [extracellular space] + Diacetyl [cytosol] => H+ [cytosol] + Diacetyl [extracellular space]

17. D-alanine transport via proton symport (DALAt2r)
   D-Alanine [extracellular space] + H+ [extracellular space] <=> D-Alanine [cytosol] + H+ [cytosol]
   Genes: MMARE11_RS05205

18. D-serine transport via proton symport (DSERt2)
   H+ [extracellular space] + D-Serine [extracellular space] <=> H+ [cytosol] + D-Serine [cytosol]
   Genes: MMARE11_RS05205

19. Ethanolamine transport inout via proton symport (ETHAt6)
   Ethanolamine [extracellular space] + H+ [extracellular space] => Ethanolamine [cytosol] + H+ [cytosol]
   Genes: eat

20. Ethanesulfonate transport via ABC system (ETHSabc)
   ATP [cytosol] + H2O [cytosol] + Ethanesulfonate [extracellular space] => ADP [cytosol] + H+ [cytosol] + Phosphate [cytosol] + Ethanesulfonate [cytosol]

21. Iron (II) transport via ABC system (FE2abc)
   ATP [cytosol] + H2O [cytosol] + Fe2+ [extracellular space] => ADP [cytosol] + Fe2+ [cytosol] + H+ [cytosol] + Phosphate [cytosol]
   Genes: obgE or WP_020732263.1 or (MMARE11_RS19035 and MMARE11_RS19040)

22. Iron (III) transport via ABC system (FE3abc), EC 3.6.3.30
   ATP [cytosol] + H2O [cytosol] + Fe3+ [extracellular space] => ADP [cytosol] + Fe3+ [cytosol] + H+ [cytosol] + Phosphate [cytosol]
   Genes: MMARE11_RS19035 and MMARE11_RS19040

23. Folate transport via proton simport (FOLt)
   H+ [extracellular space] + Folate [extracellular space] <=> H+ [cytosol] + Folate [cytosol]

24. Fumarate reversible transport via symport (FUMt2r)
   Fumarate [extracellular space] + H+ [extracellular space] <=> Fumarate [cytosol] + H+ [cytosol]
   Genes: MMARE11_RS18290

25. D galactose transport in via proton symport (GALt2)
   D-Galactose [extracellular space] + H+ [extracellular space] => D-Galactose [cytosol] + H+ [cytosol]
   Genes: MMARE11_RS12300 or MMARE11_RS05710

26. D-galacturonate transport via proton symport, reversible (GALURt2r)
   D-Galacturonate [extracellular space] + H+ [extracellular space] <=> D-Galacturonate [cytosol] + H+ [cytosol]
   Genes: WP_036455353.1 or MMARE11_RS03195

27. D-glucose transport via ABC system (GLCabc), EC 3.6.3.17
   ATP [cytosol] + H2O [cytosol] + D-Glucose [extracellular space] => ADP [cytosol] + D-Glucose [cytosol] + H+ [cytosol] + Phosphate [cytosol]
   Genes: MMARE11_RS19925 and MMARE11_RS19920 and MMARE11_RS19930

28. D-glucuronate transport via proton symport, reversible (GLCURt2r)
   D-Glucuronate [extracellular space] + H+ [extracellular space] <=> D-Glucuronate [cytosol] + H+ [cytosol]
   Genes: WP_036455353.1 or MMARE11_RS03195

29. Glucan transport via ATP transporter (GLUCAN2abc)
   ATP [cytosol] + H2O [cytosol] + Beta-1,3/1,4-glucan (Barley, n=6, Glc beta1->3,4 Glc) [extracellular space] => ADP [cytosol] + H+ [cytosol] + Phosphate [cytosol] + Beta-1,3/1,4-glucan (Barley, n=6, Glc beta1->3,4 Glc) [cytosol]

30. Glucan transport via ATP transporter (GLUCANabc)
   ATP [cytosol] + H2O [cytosol] + Beta-1,3/1,4-glucan (Barley, n=4, Glc beta1->3,4 Glc) [extracellular space] => ADP [cytosol] + H+ [cytosol] + Phosphate [cytosol] + Beta-1,3/1,4-glucan (Barley, n=4, Glc beta1->3,4 Glc) [cytosol]

31. Glycine betaine transport via ABC system (GLYBabc)
   ATP [cytosol] + H2O [cytosol] + Glycine betaine [extracellular space] => ADP [cytosol] + Glycine betaine [cytosol] + H+ [cytosol] + Phosphate [cytosol]
   Genes: MMARE11_RS25375 and MMARE11_RS25380 and MMARE11_RS25385 and MMARE11_RS25390

32. Glycine betaine transport via proton symport, reversible (GLYBt2r)
   Glycine betaine [extracellular space] + H+ [extracellular space] <=> Glycine betaine [cytosol] + H+ [cytosol]
   Genes: MMARE11_RS13985

33. Sn-Glycerol 3-phosphate transport via ABC system (GLYC3Pabc), EC 3.6.3.20
   ATP [cytosol] + H2O [cytosol] + Glycerol 3-phosphate [extracellular space] => ADP [cytosol] + Glycerol 3-phosphate [cytosol] + H+ [cytosol] + Phosphate [cytosol]
   Genes: MMARE11_RS08965 and MMARE11_RS08975 and MMARE11_RS08960 and MMARE11_RS08970

34. Hexanesulfonate transport via ABC system (HEXSabc)
   ATP [cytosol] + H2O [cytosol] + Hexanesulfonate [extracellular space] => ADP [cytosol] + H+ [cytosol] + Phosphate [cytosol] + Hexanesulfonate [cytosol]

35. Ydroxyphenylacetate transport in via proton symporter (HPACt2r)
   H+ [extracellular space] + 4-Hydroxyphenylacetate [extracellular space] <=> H+ [cytosol] + 4-Hydroxyphenylacetate [cytosol]
   Genes: MMARE11_RS02780

36. Isethionate transport via ABC system (ISTNTabc)
   ATP [cytosol] + H2O [cytosol] + Isethionate [extracellular space] => ADP [cytosol] + H+ [cytosol] + Phosphate [cytosol] + Isethionate [cytosol]

37. Lactose transport via ABC system (import) (LCTSabc)
   ATP [cytosol] + H2O [cytosol] + Lactose [extracellular space] => ADP [cytosol] + H+ [cytosol] + Lactose [cytosol] + Phosphate [cytosol]
   Genes: MMARE11_RS17410 and MMARE11_RS17400 and MMARE11_RS17405

38. L LACt3 (L_LACt3)
   L-Lactate [cytosol] + H+ [extracellular space] => H+ [cytosol] + L-Lactate [extracellular space]
   Genes: MMARE11_RS02005

39. Laminoribiose transport via ABC-transporter (LMN2abc)
   ATP [cytosol] + H2O [cytosol] + Laminaribiose [extracellular space] => ADP [cytosol] + H+ [cytosol] + Phosphate [cytosol] + Laminaribiose [cytosol]

40. L malate reversible transport via proton symport (MALt2r)
   H+ [extracellular space] + L-Malate [extracellular space] <=> H+ [cytosol] + L-Malate [cytosol]
   Genes: MMARE11_RS18290

41. Maltose transport via ABC system (MALTabc), EC 3.6.3.19
   ATP [cytosol] + H2O [cytosol] + Maltose [extracellular space] => ADP [cytosol] + H+ [cytosol] + Maltose [cytosol] + Phosphate [cytosol]
   Genes: MMARE11_RS19925 and MMARE11_RS19920 and MMARE11_RS19930

42. MALTHPabc
   ATP [cytosol] + H2O [cytosol] + Maltoheptaose [extracellular space] => ADP [cytosol] + H+ [cytosol] + Maltoheptaose [cytosol] + Phosphate [cytosol]
   Genes: MMARE11_RS19925 and MMARE11_RS19920 and MMARE11_RS19930

43. Maltotriose transport via ABC system (MALTTRabc), EC 3.6.3
   ATP [cytosol] + H2O [cytosol] + Maltotriose [extracellular space] => ADP [cytosol] + H+ [cytosol] + Maltotriose [cytosol] + Phosphate [cytosol]

44. Magnesium transport in/out via permease (no H+) (MGt5)
   Magnesium [extracellular space] => Magnesium [cytosol]
   Genes: MMARE11_RS19955 or corA or MMARE11_RS05910 or WP_038578730.1

45. Manganese transport in via proton symport (MNt2)
   H+ [extracellular space] + Mn2+ [extracellular space] => H+ [cytosol] + Mn2+ [cytosol]
   Genes: MMARE11_RS21790 or WP_020728872.1 or MMARE11_RS01440

46. Nickel transport via ABC system (NIabc), EC 3.6.3.24
   ATP [cytosol] + H2O [cytosol] + Nickel [extracellular space] => ADP [cytosol] + H+ [cytosol] + Nickel [cytosol] + Phosphate [cytosol]
   Genes: nicT

47. O-antigen unit (O5) translocase (OAO5t3pp)
   H+ [periplasm] + Undecaprenyl diphosphate galactose-rhamnose-mannose-abequose-acetyl [cytosol] => H+ [cytosol] + Undecaprenyl diphosphate galactose-rhamnose-mannose-abequose-acetyl [periplasm]

48. O-antigen unit (O5) translocase (OAO5t3ex)
   Undecaprenyl diphosphate galactose-rhamnose-mannose-abequose-acetyl [periplasm] => Undecaprenyl diphosphate galactose-rhamnose-mannose-abequose-acetyl [extracellular space]

49. Pdima translocase (PDIMAT)
   Phthiocerol dimycocerosate A (Mtb) [cytosol] => Phthiocerol dimycocerosate A (Mtb) [extracellular space]
   Genes: MMARE11_RS08265

50. Phosphate transport via ABC system (PIabc), EC 3.6.3.27
   ATP [cytosol] + H2O [cytosol] + Phosphate [extracellular space] => ADP [cytosol] + H+ [cytosol] + 2 Phosphate [cytosol]
   Genes: pstB or MMARE11_RS23720

51. Ppdima translocase (PPDIMAT)
   Phenol phthiocerol dimycocerosate (Mtb) [cytosol] => Phenol phthiocerol dimycocerosate (Mtb) [extracellular space]
   Genes: MMARE11_RS08265

52. L-proline transport via ABC system (PROabc)
   ATP [cytosol] + H2O [cytosol] + L-Proline [extracellular space] => ADP [cytosol] + H+ [cytosol] + Phosphate [cytosol] + L-Proline [cytosol]
   Genes: MMARE11_RS25375 and MMARE11_RS25380 and MMARE11_RS25385 and MMARE11_RS25390

53. D-ribose transport via ABC system (RIBabc), EC 3.6.3.17
   ATP [cytosol] + H2O [cytosol] + D-Ribose [extracellular space] => ADP [cytosol] + H+ [cytosol] + Phosphate [cytosol] + D-Ribose [cytosol]
   Genes: MMARE11_RS19925 and MMARE11_RS19920 and MMARE11_RS19930

54. L serine reversible transport via proton symport (SERt2r)
   H+ [extracellular space] + L-Serine [extracellular space] <=> H+ [cytosol] + L-Serine [cytosol]
   Genes: MMARE11_RS05205

55. SKMt2
   H+ [extracellular space] + Shikimate [extracellular space] <=> H+ [cytosol] + Shikimate [cytosol]
   Genes: MMARE11_RS20095

56. Sulfate transport in via proton symport (SO4t2)
   H+ [extracellular space] + Sulfate [extracellular space] => H+ [cytosol] + Sulfate [cytosol]
   Genes: MMARE11_RS22685

57. Sulfur diffusion (St)
   Sulfur [extracellular space] <=> Sulfur [cytosol]
   Genes: none (spontaneous)

58. Sulfoacetate transport via ABC system (SULAabc)
   ATP [cytosol] + H2O [cytosol] + Sulfoacetate [extracellular space] => ADP [cytosol] + H+ [cytosol] + Phosphate [cytosol] + Sulfoacetate [cytosol]

59. Sulfate transport via ABC system (SULabc), EC 3.6.3.25
   ATP [cytosol] + H2O [cytosol] + Sulfate [extracellular space] => ADP [cytosol] + H+ [cytosol] + Phosphate [cytosol] + Sulfate [cytosol]
   Genes: MMARE11_RS17915 and cysW and MMARE11_RS17900 and cysT

60. Tartrate/succinate antiporter (TARTRt7)
   Succinate [cytosol] + L-tartrate [extracellular space] <=> L-tartrate [cytosol] + Succinate [extracellular space]
   Genes: MMARE11_RS02780

61. L threonine reversible transport via proton symport (THRt2r)
   H+ [extracellular space] + L-Threonine [extracellular space] <=> H+ [cytosol] + L-Threonine [cytosol]
   Genes: MMARE11_RS14595

62. Trehalose  transport via ABC system (TREabc)
   ATP [cytosol] + H2O [cytosol] + Trehalose [extracellular space] => ADP [cytosol] + H+ [cytosol] + Phosphate [cytosol] + Trehalose [cytosol]
   Genes: MMARE11_RS19925 and MMARE11_RS19920 and MMARE11_RS19930

63. Thiosulfate transport via ABC system (TSULabc), EC 3.6.3.25
   ATP [cytosol] + H2O [cytosol] + Thiosulfate [extracellular space] => ADP [cytosol] + H+ [cytosol] + Phosphate [cytosol] + Thiosulfate [cytosol]
   Genes: MMARE11_RS17915 and cysW and MMARE11_RS17900 and cysT

64. Xanthine transport in via proton symport (XANt2)
   H+ [extracellular space] + Xanthine [extracellular space] => H+ [cytosol] + Xanthine [cytosol]
   Genes: MMARE11_RS23600

65. Xylotriose ABC transport (XYL3abc)
   ATP [cytosol] + H2O [cytosol] + Xylotriose [extracellular space] => ADP [cytosol] + H+ [cytosol] + Phosphate [cytosol] + Xylotriose [cytosol]

66. D-xylose transport via ABC system (XYLabc)
   ATP [cytosol] + H2O [cytosol] + D-Xylose [extracellular space] => ADP [cytosol] + H+ [cytosol] + Phosphate [cytosol] + D-Xylose [cytosol]
   Genes: MMARE11_RS19925 and MMARE11_RS19920 and MMARE11_RS19930

67. Xylobiose ABC transport (XYLBabc)
   ATP [cytosol] + H2O [cytosol] + Xylobiose [extracellular space] => ADP [cytosol] + H+ [cytosol] + Phosphate [cytosol] + Xylobiose [cytosol]

68. D-xylose transport in via proton symport (XYLt2)
   H+ [extracellular space] + D-Xylose [extracellular space] => H+ [cytosol] + D-Xylose [cytosol]
   Genes: MMARE11_RS12300

69. Cadminum transport out via antiport (CD2t4)
   Cadmium [cytosol] + H+ [extracellular space] + Potassium [extracellular space] => H+ [cytosol] + Potassium [cytosol] + Cadmium [extracellular space]
   Genes: MMARE11_RS03135

70. NAKtr
   Potassium [cytosol] + Sodium [extracellular space] => Sodium [cytosol] + Potassium [extracellular space]
   Genes: MMARE11_RS06290

71. Potassium transport via uniport (facilitated diffusion) (Kt1)
   Potassium [extracellular space] => Potassium [cytosol]
   Genes: MMARE11_RS16190

72. Zinc transport out via antiport (ZN2t4)
   Zinc [cytosol] + H+ [extracellular space] + Potassium [extracellular space] => H+ [cytosol] + Potassium [cytosol] + Zinc [extracellular space]
   Genes: MMARE11_RS03135

73. Citrate transport in via Zn complex (CITt15)
   Citrate [extracellular space] + H+ [extracellular space] + Zinc [extracellular space] => Citrate [cytosol] + H+ [cytosol] + Zinc [cytosol]

74. Copper transport via ABC system (Cuabc), EC 3.6.3.4
   ATP [cytosol] + H2O [cytosol] + Cu2+ [extracellular space] => ADP [cytosol] + Cu2+ [cytosol] + H+ [cytosol] + Phosphate [cytosol]
   Genes: MMARE11_RS01275

75. Copper export via ATPase (Cut1), EC 3.6.3.4
   ATP [cytosol] + Cu2+ [cytosol] + H2O [cytosol] => ADP [cytosol] + H+ [cytosol] + Phosphate [cytosol] + Cu2+ [extracellular space]
   Genes: WP_020730767.1 or MMARE11_RS01275